A KEGG organism pathway
Organism: Mycobacteroides abscessus subsp. massiliense CCUG 48898 = JCM 15300 (Prokaryotes > Bacteria > Actinomycetota > Mycobacteroides)
Derived from the reference map by orthology, which does not show that the pathway is active here.

Reactions
  Obtusifoliol => 4alpha-Methyl-5alpha-ergosta-8,14,24(28)-trien-3beta-ol. Obtusifoliol + 3 [Reduced NADPH---hemoprotein reductase] + 3 Oxygen <=> 4alpha-Methyl-5alpha-ergosta-8,14,24(28)-trien-3beta-ol + Formate + 3 [Oxidized NADPH---hemoprotein reductase] + 4 H2O (R05731, EC 1.14.14.154). Catalysed by sterol 14alpha-demethylase: MMASJCM_1241.
  Lanosterol => 4,4-Dimethyl-5alpha-cholesta-8,14,24-trien-3beta-ol. Lanosterol + 3 [Reduced NADPH---hemoprotein reductase] + 3 Oxygen <=> 4,4-Dimethyl-5alpha-cholesta-8,14,24-trien-3beta-ol + Formate + 3 [Oxidized NADPH---hemoprotein reductase] + 4 H2O (R05640, EC 1.14.14.154). Catalysed by sterol 14alpha-demethylase: MMASJCM_1241.
  Lanosterol => 4,4-Dimethyl-5alpha-cholesta-8,14,24-trien-3beta-ol. Lanosterol + 6 Reduced ferredoxin + 6 H+ + 3 Oxygen <=> 4,4-Dimethyl-5alpha-cholesta-8,14,24-trien-3beta-ol + Formate + 6 Oxidized ferredoxin + 4 H2O (R12323, EC 1.14.15.36). Catalysed by sterol 14alpha-demethylase: MMASJCM_1241.

Name of this pathway: Steroid biosynthesis - Mycobacteroides abscessus subsp. massiliense CCUG 48898 = JCM 15300
KEGG pathway mabl00100
Class: Metabolism > Lipid metabolism
